A KEGG organism pathway
Organism: Neobacillus mesonae (Prokaryotes > Bacteria > Bacilli > Neobacillus)
Projected from a reference pathway through KEGG orthologs, so not all of it need apply to this organism.

[Reaction sequence 1]
Step 1: Pyruvate => (S)-2-Acetolactate. (S)-2-Acetolactate + CO2 <=> 2 Pyruvate (R00226, EC 2.2.1.6). Catalysed by acetolactate synthase I/II/III large subunit: CHR53_02145, CHR53_03875, ilvB (CHR53_05760), CHR53_13590, CHR53_14260, CHR53_26135, ilvB (CHR53_23735); acetolactate synthase I/III small subunit: CHR53_05755.
Step 2: (S)-2-Acetolactate <=> 3-Hydroxy-3-methyl-2-oxobutanoic acid (R05071, EC 1.1.1.86). Catalysed by ketol-acid reductoisomerase: CHR53_05750.
Step 3: 3-Hydroxy-3-methyl-2-oxobutanoic acid <=> (R)-2,3-Dihydroxy-3-methylbutanoate. (R)-2,3-Dihydroxy-3-methylbutanoate + NADP+ <=> 3-Hydroxy-3-methyl-2-oxobutanoic acid + NADPH + H+ (R04440, EC 1.1.1.86). Catalysed by ketol-acid reductoisomerase: CHR53_05750.
* Alternative to steps 2-3: (S)-2-Acetolactate => (R)-2,3-Dihydroxy-3-methylbutanoate. (R)-2,3-Dihydroxy-3-methylbutanoate + NADP+ <=> (S)-2-Acetolactate + NADPH + H+ (R04439, EC 1.1.1.86). Catalysed by ketol-acid reductoisomerase: CHR53_05750.
Step 4: (R)-2,3-Dihydroxy-3-methylbutanoate => 3-Methyl-2-oxobutanoic acid. (R)-2,3-Dihydroxy-3-methylbutanoate <=> 3-Methyl-2-oxobutanoic acid + H2O (R04441, EC 4.2.1.9). Catalysed by dihydroxy-acid dehydratase: ilvD (CHR53_05765), CHR53_12330.
Step 5: 3-Methyl-2-oxobutanoic acid => L-Valine. L-Valine + 2-Oxoglutarate <=> 3-Methyl-2-oxobutanoic acid + L-Glutamate (R01214, EC 2.6.1.42). Catalysed by branched-chain amino acid aminotransferase: CHR53_06310, CHR53_04060.
Step 6: New starting compound: 2-Oxobutanoate => (S)-2-Aceto-2-hydroxybutanoate. Pyruvate + 2-Oxobutanoate <=> (S)-2-Aceto-2-hydroxybutanoate + CO2 (R08648, EC 2.2.1.6). Catalysed by acetolactate synthase I/II/III large subunit: CHR53_02145, CHR53_03875, ilvB, CHR53_13590, CHR53_14260, CHR53_26135; acetolactate synthase I/III small subunit: CHR53_05755.
Step 7: (S)-2-Aceto-2-hydroxybutanoate <=> (R)-3-Hydroxy-3-methyl-2-oxopentanoate (R05069, EC 1.1.1.86). Catalysed by ketol-acid reductoisomerase: CHR53_05750.
Step 8: (R)-3-Hydroxy-3-methyl-2-oxopentanoate <=> (R)-2,3-Dihydroxy-3-methylpentanoate. (R)-2,3-Dihydroxy-3-methylpentanoate + NADP+ <=> (R)-3-Hydroxy-3-methyl-2-oxopentanoate + NADPH + H+ (R05068, EC 1.1.1.86). Catalysed by ketol-acid reductoisomerase: CHR53_05750.
Step 9: (R)-2,3-Dihydroxy-3-methylpentanoate => (S)-3-Methyl-2-oxopentanoic acid. (R)-2,3-Dihydroxy-3-methylpentanoate <=> (S)-3-Methyl-2-oxopentanoic acid + H2O (R05070, EC 4.2.1.9). Catalysed by dihydroxy-acid dehydratase: ilvD, CHR53_12330.
Step 10: (S)-3-Methyl-2-oxopentanoic acid => L-Isoleucine. L-Isoleucine + 2-Oxoglutarate <=> (S)-3-Methyl-2-oxopentanoic acid + L-Glutamate (R02199, EC 2.6.1.42). Catalysed by branched-chain amino acid aminotransferase: CHR53_06310, CHR53_04060.

[Reaction sequence 2]
Step 1: 3-Methyl-2-oxobutanoic acid + Acetyl-CoA => alpha-Isopropylmalate. alpha-Isopropylmalate + CoA <=> Acetyl-CoA + 3-Methyl-2-oxobutanoic acid + H2O (R01213, EC 2.3.3.13). Catalysed by 2-isopropylmalate synthase: CHR53_05745.
Step 2: alpha-Isopropylmalate <=> (2R,3S)-3-Isopropylmalate. alpha-Isopropylmalate <=> 2-Isopropylmaleate + H2O (R03968, EC 4.2.1.33). Catalysed by 3-isopropylmalate/(R)-2-methylmalate dehydratase large subunit: leuC (CHR53_05735); 3-isopropylmalate/(R)-2-methylmalate dehydratase small subunit: leuD (CHR53_05730). Then: (2R,3S)-3-Isopropylmalate <=> 2-Isopropylmaleate + H2O (R04001, EC 4.2.1.33). Catalysed by 3-isopropylmalate/(R)-2-methylmalate dehydratase large subunit: leuC; 3-isopropylmalate/(R)-2-methylmalate dehydratase small subunit: leuD.
Step 3: (2R,3S)-3-Isopropylmalate => 4-Methyl-2-oxopentanoate. (2R,3S)-3-Isopropylmalate + NAD+ <=> (2S)-2-Isopropyl-3-oxosuccinate + NADH + H+ (R04426, EC 1.1.1.85). Catalysed by 3-isopropylmalate dehydrogenase: leuB (CHR53_05740). Then: 4-Methyl-2-oxopentanoate + CO2 <=> (2S)-2-Isopropyl-3-oxosuccinate (R01652). Non-enzymatic.

[Reaction sequence 3 (genes listed for only part of it)]
Step 1: Pyruvate => (R)-2-Methylmalate. Reaction R07399. No gene is listed for this step.
Step 2: (R)-2-Methylmalate => 2-Methylmaleate. (R)-2-Methylmalate <=> 2-Methylmaleate + H2O (R03896, EC 4.2.1.35). Catalysed by 3-isopropylmalate/(R)-2-methylmalate dehydratase large subunit: leuC; 3-isopropylmalate/(R)-2-methylmalate dehydratase small subunit: leuD.
Step 3: 2-Methylmaleate => D-erythro-3-Methylmalate. 2-Methylmaleate + H2O <=> D-erythro-3-Methylmalate (R03898, EC 4.2.1.35). Catalysed by 3-isopropylmalate/(R)-2-methylmalate dehydratase large subunit: leuC; 3-isopropylmalate/(R)-2-methylmalate dehydratase small subunit: leuD.
Step 4: D-erythro-3-Methylmalate => 2-Oxobutanoate. 2-Oxobutanoate + CO2 + NADH + H+ <=> D-erythro-3-Methylmalate + NAD+ (R00994, EC 1.1.1.85). Catalysed by 3-isopropylmalate dehydrogenase: leuB.

[Further reactions]
* L-Threonine => 2-Oxobutanoate. L-Threonine <=> 2-Oxobutanoate + Ammonia (R00996, EC 4.3.1.19). Catalysed by threonine dehydratase: CHR53_12520.
* 3-Methyl-2-oxobutanoic acid => L-Valine. L-Valine + H2O + NAD+ <=> 3-Methyl-2-oxobutanoic acid + Ammonia + NADH + H+ (R01434, EC 1.4.1.9). Catalysed by leucine dehydrogenase: CHR53_19430.
* (S)-3-Methyl-2-oxopentanoic acid => L-Isoleucine. L-Isoleucine + NAD+ + H2O <=> (S)-3-Methyl-2-oxopentanoic acid + Ammonia + NADH + H+ (R02196, EC 1.4.1.9). Catalysed by leucine dehydrogenase: CHR53_19430.
* L-Leucine <=> 4-Methyl-2-oxopentanoate. L-Leucine + H2O + NAD+ <=> 4-Methyl-2-oxopentanoate + Ammonia + NADH + H+ (R01088, EC 1.4.1.9). Catalysed by leucine dehydrogenase: CHR53_19430.
* L-Leucine <=> 4-Methyl-2-oxopentanoate. L-Leucine + 2-Oxoglutarate <=> 4-Methyl-2-oxopentanoate + L-Glutamate (R01090, EC 2.6.1.42). Catalysed by branched-chain amino acid aminotransferase: CHR53_06310, CHR53_04060.

Name of this pathway: Valine, leucine and isoleucine biosynthesis - Neobacillus mesonae
KEGG pathway nmk00290
Class: Metabolism > Amino acid metabolism

[Modules complete in this genome]
* Valine/isoleucine biosynthesis, pyruvate => valine / 2-oxobutanoate => isoleucine (M00019)
* Isoleucine biosynthesis, threonine => 2-oxobutanoate => isoleucine (M00570)
* Leucine biosynthesis, 2-oxoisovalerate => 2-oxoisocaproate (M00432)
